# Glycolysis / Gluconeogenesis - Bacillus haikouensis
KEGG pathway bhai00010
Organism: Bacillus haikouensis (Prokaryotes > Bacteria > Bacilli > Bacillus)
Projected from a reference pathway through KEGG orthologs, so not all of it need apply to this organism.
Class: Metabolism > Carbohydrate metabolism

Glycolysis is the process of converting glucose into pyruvate and generating small amounts of ATP (energy) and NADH (reducing power). It is a central pathway that produces important precursor metabolites: six-carbon compounds of glucose-6P and fructose-6P and three-carbon compounds of glycerone-P, glyceraldehyde-3P, glycerate-3P, phosphoenolpyruvate, and pyruvate. Acetyl-CoA, another important precursor metabolite, is produced by oxidative decarboxylation of pyruvate. When the enzyme genes of this pathway are examined in completely sequenced genomes, the reaction steps of three-carbon compounds from glycerone-P to pyruvate form a conserved core module, which is found in almost all organisms and which sometimes contains operon structures in bacterial genomes. Gluconeogenesis is a synthesis pathway of glucose from noncarbohydrate precursors. It is essentially a reversal of glycolysis with minor variations of alternative paths.

Glycolysis (Embden-Meyerhof pathway), glucose => pyruvate (module M00001, complete in this genome)
Step 1: alpha-D-Glucose => alpha-D-Glucose 6-phosphate. ATP + alpha-D-Glucose <=> ADP + alpha-D-Glucose 6-phosphate (R01786, EC 2.7.1.2). Catalysed by glucokinase: KJK41_15235.
Step 2: alpha-D-Glucose 6-phosphate <=> D-Fructose 6-phosphate (R13199, EC 5.3.1.9). Catalysed by glucose-6-phosphate isomerase: KJK41_17765.
Step 3: D-Fructose 6-phosphate => D-Fructose 1,6-bisphosphate. ATP + D-Fructose 6-phosphate <=> ADP + D-Fructose 1,6-bisphosphate (R00756, EC 2.7.1.11). Catalysed by 6-phosphofructokinase 1: pfkA (KJK41_16775).
Step 4: D-Fructose 1,6-bisphosphate <=> Glycerone phosphate + D-Glyceraldehyde 3-phosphate (R01068, EC 4.1.2.13). Catalysed by fructose-bisphosphate aldolase, class I: KJK41_03865; fructose-bisphosphate aldolase, class II: KJK41_20935.
Step 5: Glycerone phosphate <=> D-Glyceraldehyde 3-phosphate. D-Glyceraldehyde 3-phosphate <=> Glycerone phosphate (R01015, EC 5.3.1.1). Catalysed by triosephosphate isomerase (TIM): tpiA (KJK41_18835).
Step 6: D-Glyceraldehyde 3-phosphate <=> 3-Phospho-D-glyceroyl phosphate. D-Glyceraldehyde 3-phosphate + Orthophosphate + NAD+ <=> 3-Phospho-D-glyceroyl phosphate + NADH + H+ (R01061, EC 1.2.1.12, 1.2.1.59). Catalysed by glyceraldehyde 3-phosphate dehydrogenase (phosphorylating): gap (KJK41_18845); glyceraldehyde-3-phosphate dehydrogenase (NAD(P)+) (phosphorylating): KJK41_16695. Alternatively: D-Glyceraldehyde 3-phosphate + Orthophosphate + NADP+ <=> 3-Phospho-D-glyceroyl phosphate + NADPH + H+ (R01063, EC 1.2.1.59). Catalysed by glyceraldehyde-3-phosphate dehydrogenase (NAD(P)+) (phosphorylating): KJK41_16695.
Step 7: 3-Phospho-D-glyceroyl phosphate <=> 3-Phospho-D-glycerate. ATP + 3-Phospho-D-glycerate <=> ADP + 3-Phospho-D-glyceroyl phosphate (R01512, EC 2.7.2.3). Catalysed by phosphoglycerate kinase: KJK41_18840.
Step 8: 3-Phospho-D-glycerate <=> 2-Phospho-D-glycerate. 2-Phospho-D-glycerate <=> 3-Phospho-D-glycerate (R01518, EC 5.4.2.11, 5.4.2.12). Catalysed by 2,3-bisphosphoglycerate-dependent phosphoglycerate mutase: gpmA (KJK41_12405), KJK41_12560, KJK41_14795, KJK41_06690; 2,3-bisphosphoglycerate-independent phosphoglycerate mutase: gpmI (KJK41_18830).
Step 9: 2-Phospho-D-glycerate <=> Phosphoenolpyruvate. 2-Phospho-D-glycerate <=> Phosphoenolpyruvate + H2O (R00658, EC 4.2.1.11). Catalysed by enolase 1/2/3: eno (KJK41_18825).
Step 10: Phosphoenolpyruvate => Pyruvate. ATP + Pyruvate <=> ADP + Phosphoenolpyruvate (R00200, EC 2.7.1.40). Catalysed by pyruvate kinase: pyk (KJK41_16770).

Gluconeogenesis, oxaloacetate => fructose-6P (module M00003, complete in this genome)
Step 1: Oxaloacetate => Phosphoenolpyruvate. ATP + Oxaloacetate <=> ADP + Phosphoenolpyruvate + CO2 (R00341, EC 4.1.1.49). Catalysed by phosphoenolpyruvate carboxykinase (ATP): pckA (KJK41_17320).
Step 2: Phosphoenolpyruvate <=> 2-Phospho-D-glycerate. Reaction R00658 (eno), as in step 9 of module M00001.
Step 3: 2-Phospho-D-glycerate <=> 3-Phospho-D-glycerate. Reaction R01518 (gpmA, KJK41_12560, KJK41_14795, KJK41_06690, gpmI), as in step 8 of module M00001.
Step 4: 3-Phospho-D-glycerate <=> 3-Phospho-D-glyceroyl phosphate. Reaction R01512 (KJK41_18840), as in step 7 of module M00001.
Step 5: 3-Phospho-D-glyceroyl phosphate <=> D-Glyceraldehyde 3-phosphate. Reaction R01061 (gap, KJK41_16695), as in step 6 of module M00001. Alternatively: Reaction R01063 (KJK41_16695), as in step 6 of module M00001.
Step 6: D-Glyceraldehyde 3-phosphate <=> Glycerone phosphate. Reaction R01015 (tpiA), as in step 5 of module M00001.
Step 7: Glycerone phosphate + D-Glyceraldehyde 3-phosphate <=> D-Fructose 1,6-bisphosphate. Reaction R01068 (KJK41_03865, KJK41_20935), as in step 4 of module M00001.
Step 8: D-Fructose 1,6-bisphosphate => D-Fructose 6-phosphate. D-Fructose 1,6-bisphosphate + H2O <=> D-Fructose 6-phosphate + Orthophosphate (R00762, EC 3.1.3.11). Catalysed by fructose-1,6-bisphosphatase II: glpX (KJK41_20920).

Pyruvate oxidation, pyruvate => acetyl-CoA (module M00307, complete in this genome)
Step 1: Pyruvate + Thiamin diphosphate => 2-(alpha-Hydroxyethyl)thiamine diphosphate. Pyruvate + Thiamin diphosphate <=> 2-(alpha-Hydroxyethyl)thiamine diphosphate + CO2 (R00014, EC 1.2.4.1). Catalysed by pyruvate dehydrogenase E1 component subunit alpha: pdhA (KJK41_02305), pdhA (KJK41_08400); pyruvate dehydrogenase E1 component subunit beta: KJK41_08405.
Step 2: 2-(alpha-Hydroxyethyl)thiamine diphosphate + Enzyme N6-(lipoyl)lysine <=> [Dihydrolipoyllysine-residue acetyltransferase] S-acetyldihydrolipoyllysine + Thiamin diphosphate (R03270, EC 1.2.4.1). Catalysed by pyruvate dehydrogenase E1 component subunit alpha: pdhA; pyruvate dehydrogenase E1 component subunit beta: KJK41_08405.
Step 3: [Dihydrolipoyllysine-residue acetyltransferase] S-acetyldihydrolipoyllysine <=> Acetyl-CoA + Enzyme N6-(dihydrolipoyl)lysine. Acetyl-CoA + Enzyme N6-(dihydrolipoyl)lysine <=> CoA + [Dihydrolipoyllysine-residue acetyltransferase] S-acetyldihydrolipoyllysine (R02569, EC 2.3.1.12). Catalysed by pyruvate dehydrogenase E2 component (dihydrolipoyllysine-residue acetyltransferase): KJK41_02315, KJK41_08410.
- Alternative to steps 1-3: Pyruvate => Acetyl-CoA. Pyruvate + CoA + NAD+ <=> Acetyl-CoA + CO2 + NADH + H+ (R00209, EC 1.2.1.104). Catalysed by pyruvate dehydrogenase E1 component subunit alpha: pdhA; pyruvate dehydrogenase E1 component subunit beta: KJK41_08405; dihydrolipoyl dehydrogenase: lpdA (KJK41_14910), lpdA (KJK41_02320), lpdA (KJK41_08415); pyruvate dehydrogenase E2 component (dihydrolipoyllysine-residue acetyltransferase): KJK41_02315, KJK41_08410. Alternatively: 2 Reduced ferredoxin + Acetyl-CoA + CO2 + 2 H+ <=> 2 Oxidized ferredoxin + Pyruvate + CoA (R01196, EC 1.2.7.11). Catalysed by 2-oxoglutarate/2-oxoacid ferredoxin oxidoreductase subunit alpha: KJK41_09620; 2-oxoglutarate/2-oxoacid ferredoxin oxidoreductase subunit beta: KJK41_09625.
Step 4: Enzyme N6-(dihydrolipoyl)lysine <=> Enzyme N6-(lipoyl)lysine. Enzyme N6-(dihydrolipoyl)lysine + NAD+ <=> Enzyme N6-(lipoyl)lysine + NADH + H+ (R07618, EC 1.8.1.4). Catalysed by dihydrolipoyl dehydrogenase: lpdA.

Further reactions
- beta-D-Glucose => beta-D-Glucose 6-phosphate. ATP + beta-D-Glucose <=> ADP + beta-D-Glucose 6-phosphate (R01600, EC 2.7.1.2). Catalysed by glucokinase: KJK41_15235.
- alpha-D-Glucose 6-phosphate <=> beta-D-Glucose 6-phosphate (R02739, EC 5.3.1.9). Catalysed by glucose-6-phosphate isomerase: KJK41_17765.
- alpha-D-Glucose 6-phosphate <=> beta-D-Fructose 6-phosphate (R02740, EC 5.3.1.9). Catalysed by glucose-6-phosphate isomerase: KJK41_17765.
- Acetate => Acetyl-CoA. ATP + Acetate + CoA <=> AMP + Diphosphate + Acetyl-CoA (R00235, EC 6.2.1.1). Catalysed by acetyl-CoA synthetase: KJK41_16930, acsA (KJK41_17000).
- Acetaldehyde <=> Acetate. Acetaldehyde + NAD+ + H2O <=> Acetate + NADH + H+ (R00710, EC 1.2.1.3). Catalysed by aldehyde dehydrogenase (NAD+): KJK41_17780, KJK41_02250.
- Acetaldehyde <=> Acetate. Acetaldehyde + NADP+ + H2O <=> Acetate + NADPH + H+ (R00711, EC 1.2.1.-). Catalysed by aldehyde dehydrogenase: KJK41_17810.
- (S)-Lactate <=> Pyruvate. (S)-Lactate + NAD+ <=> Pyruvate + NADH + H+ (R00703, EC 1.1.1.27). Catalysed by L-lactate dehydrogenase: KJK41_06670.
- Ethanol <=> Acetaldehyde. Ethanol + NAD+ <=> Acetaldehyde + NADH + H+ (R00754, EC 1.1.1.1). Catalysed by alcohol dehydrogenase: KJK41_12630; S-(hydroxymethyl)glutathione dehydrogenase / alcohol dehydrogenase: KJK41_10160, KJK41_03485, KJK41_04415.
- D-Glucose 1-phosphate <=> alpha-D-Glucose 6-phosphate (R00959, EC 5.4.2.2). Catalysed by phosphoglucomutase: KJK41_06765.
- D-Glucose => alpha-D-Glucose 6-phosphate. Protein N(pi)-phospho-L-histidine + D-Glucose <=> Protein histidine + alpha-D-Glucose 6-phosphate (R02738, EC 2.7.1.199). Catalysed by sugar PTS system EIIA component: KJK41_13775; glucose PTS system EIICBA or EIICB component: ptsG (KJK41_01690).
- Salicin => Salicin 6-phosphate. Protein N(pi)-phospho-L-histidine + Salicin <=> Protein histidine + Salicin 6-phosphate (R04394, EC 2.7.1.-). Catalysed by sugar PTS system EIIA component: KJK41_13775.
- Arbutin => Arbutin 6-phosphate. Protein N(pi)-phospho-L-histidine + Arbutin <=> Protein histidine + Arbutin 6-phosphate (R05132, EC 2.7.1.-). Catalysed by sugar PTS system EIIA component: KJK41_13775.

Compounds on the reference map, across all species
Pyruvate; Acetyl-CoA; D-Glucose; Acetate; Oxaloacetate; Thiamin diphosphate; Phosphoenolpyruvate; Acetaldehyde; D-Fructose 6-phosphate; D-Glucose 1-phosphate; Glycerone phosphate; D-Glyceraldehyde 3-phosphate; (S)-Lactate; 3-Phospho-D-glycerate; beta-D-Glucose; 3-Phospho-D-glyceroyl phosphate; alpha-D-Glucose; D-Fructose 1,6-bisphosphate; Ethanol; 2-Phospho-D-glycerate; alpha-D-Glucose 6-phosphate; 2,3-Bisphospho-D-glycerate; beta-D-Glucose 6-phosphate; Salicin; 2-(alpha-Hydroxyethyl)thiamine diphosphate; Arbutin; Arbutin 6-phosphate; Salicin 6-phosphate; Enzyme N6-(lipoyl)lysine; Enzyme N6-(dihydrolipoyl)lysine; [Dihydrolipoyllysine-residue acetyltransferase] S-acetyldihydrolipoyllysine

Modules complete in this genome
- Glycolysis, core module involving three-carbon compounds (M00002)
- Gluconeogenesis, oxaloacetate => fructose-6P (M00003)
- Glycolysis (Embden-Meyerhof pathway), glucose => pyruvate (M00001)
- Pyruvate oxidation, pyruvate => acetyl-CoA (M00307)

Related pathways
- Citrate cycle (TCA cycle); Pentose phosphate pathway; Starch and sucrose metabolism; Pyruvate metabolism; Propanoate metabolism; Carbon fixation by Calvin cycle
